Carbohydrate-active enzymes of one genome, by CAZy family (locus or protein name [GenBank protein]).
Glycoside Hydrolases (GH) in 50 proteins; GlycosylTransferases (GT) in 72 proteins; Carbohydrate Esterases (CE) in 8 proteins; Carbohydrate-Binding Modules (CBM) in 5 proteins

GH1 (3): EI171_43810 [QHP73566.1]; EI171_30870 [QHP71295.1]; EI171_17205 [QHP68852.1]
GH3 (2): EI171_45305 [QHP73832.1]; EI171_25020 [QHP70266.1]
GH5 (1): EI171_32525 [QHP71588.1]
GH10 (1): EI171_38505 [QHP72706.1]
GH12 (2): EI171_12525 [QHP68034.1]; EI171_00130 (fragment) [QHP66117.1]
GH13 (5): EI171_07180 [QHP67229.1]; EI171_07185 [QHP67230.1]; EI171_14495 [QHP68357.1]; EI171_14490 (TreS) [QHP68356.1]; EI171_14470 (TreY) [QHP68352.1]
GH15 (1): EI171_14505 [QHP68359.1]
GH16 (1): EI171_43815 [QHP73567.1]
GH17 (1): EI171_25550 [QHP70359.1]
GH17+GT2 (1): EI171_25540 [QHP70357.1]
GH18 (1): EI171_12455 [QHP68028.1]
GH23 (8): EI171_22805 [QHP69873.1]; EI171_20865 [QHP69522.1]; EI171_15090 [QHP68469.1]; EI171_24940 [QHP70252.1]; EI171_01190 [QHP66160.1]; EI171_23155 [QHP69937.1]; EI171_02775 [QHP66429.1]; EI171_36070 [QHP72247.1]
GH28 (1): EI171_12320 [QHP68010.1]
GH39 (1): EI171_37840 [QHP72580.1]
GH50 (1): EI171_30865 [QHP71294.1]
GH51 (1): EI171_40880 [QHP73079.1]
GH77 (1): EI171_14500 (MalQ) [QHP68358.1]
GH88 (1): EI171_11535 [QHP67936.1]
GH102 (1): EI171_05905 [QHP74092.1]
GH103 (7): EI171_26965 [QHP70603.1]; EI171_14940 [QHP68440.1]; EI171_37495 [QHP72514.1]; EI171_25170 [QHP70293.1]; EI171_39510 [QHP72887.1]; EI171_43080 [QHP73433.1]; EI171_29630 [QHP71087.1]
GH127 (1): EI171_10325 [QHP67763.1]
GH130 (1): EI171_22785 [QHP69869.1]
GH176 (1): EI171_35805 [QHP72201.1]
GHnc (3): EI171_14010 [QHP68267.1]; EI171_37865 [QHP72584.1]; EI171_12620 [QHP68043.1]
GT1 (1): EI171_36155 [QHP72264.1]
GT2 (13): EI171_00430 [QHP66054.1]; EI171_13060 [QHP68105.1]; EI171_18130 [QHP69019.1]; EI171_21480 [QHP69626.1]; EI171_45080 [QHP73791.1]; EI171_20030 [QHP69372.1]; EI171_37490 [QHP72513.1]; EI171_33875 [QHP71843.1]; EI171_44835 [QHP73748.1]; EI171_14820 [QHP68419.1]; EI171_26575 [QHP70537.1]; EI171_41130 (NodC) [QHP73109.1]; EI171_45075 [QHP74447.1]
GT2+GT2 (1): EI171_20345 [QHP69428.1]
GT4 (24): EI171_16465 [QHP68724.1]; EI171_40275 [QHP73005.1]; EI171_27310 [QHP70668.1]; EI171_37825 [QHP74387.1]; EI171_20380 (fragment) [QHP69435.1]; EI171_02325 [QHP66353.1]; EI171_15185 [QHP68487.1]; EI171_27320 [QHP74301.1]; EI171_35815 [QHP72203.1]; EI171_20385 [QHP69436.1]; EI171_30670 [QHP71270.1]; EI171_37850 [QHP72581.1]; EI171_18115 [QHP69016.1]; EI171_10075 [QHP67739.1]; EI171_37860 [QHP72583.1]; EI171_37830 [QHP72578.1]; EI171_32555 [QHP71594.1]; EI171_22780 [QHP69868.1]; EI171_16455 [QHP68722.1]; EI171_18495 [QHP69085.1]; EI171_18635 [QHP69112.1]; EI171_37845 [QHP74388.1]; EI171_23850 [QHP70057.1]; EI171_16545 [QHP68737.1]
GT5 (2): EI171_35605 (GlgA) [QHP72167.1]; EI171_16105 [QHP68661.1]
GT9 (1): EI171_18500 (WaaF) [QHP69086.1]
GT19 (1): EI171_24520 (LpxB) [QHP70177.1]
GT20 (2): EI171_13090 [QHP68109.1]; EI171_04195 [QHP66687.1]
GT23 (1): EI171_41095 [QHP73103.1]
GT26 (1): EI171_45095 [QHP73794.1]
GT28 (1): EI171_15355 (MurG) [QHP68520.1]
GT30 (1): EI171_44780 [QHP73737.1]
GT32 (1): EI171_05100 [QHP66855.1]
GT35 (1): EI171_02195 [QHP66331.1]
GT39 (1): EI171_37670 [QHP72547.1]
GT41 (4): EI171_26520 [QHP74290.1]; EI171_26525 [QHP74291.1]; EI171_20120 [QHP69387.1]; EI171_26530 [QHP74292.1]
GT51 (5): EI171_33925 [QHP71852.1]; EI171_07225 [QHP67237.1]; EI171_27355 [QHP70675.1]; EI171_07410 [QHP67270.1]; EI171_26590 (PbpC) [QHP70540.1]
GT119 (1): EI171_15350 (FtsW) [QHP68519.1]
GT121 (3): EI171_18515 [QHP69089.1]; EI171_20405 [QHP69440.1]; EI171_27325 [QHP70670.1]
GTnc (6): EI171_20360 (fragment) [QHP69431.1]; EI171_37145 [QHP72450.1]; EI171_34135 [QHP71893.1]; EI171_18525 [QHP69091.1]; EI171_20355 [QHP69430.1]; EI171_18135 [QHP69020.1]
CE4 (6): EI171_41135 (NodB) [QHP73110.1]; EI171_22605 [QHP69836.1]; EI171_05455 [QHP66921.1]; EI171_22600 [QHP69835.1]; EI171_28125 [QHP70814.1]; EI171_17285 (PuuE) [QHP68863.1]
CE8 (1): EI171_12325 [QHP68011.1]
CE11 (1): EI171_15395 [QHP68528.1]
CBM48+GH13 (3): EI171_14480 (GlgX) [QHP68354.1]; EI171_14485 (GlgB) [QHP68355.1]; EI171_14475 (TreZ) [QHP68353.1]
CBM50 (1): EI171_04405 [QHP66726.1]
CBM50+CBM50 (1): EI171_25075 [QHP70276.1]

The entry described above is Bradyrhizobium sp. LCT2.